(R)-pantothenate biosynthesis in Comamonas suwonensis

Class: Cofactor biosynthesis. Proteins placed by automatic annotation (unreviewed entries).

Sub-pathway: (R)-pantoate from 3-methyl-2-oxobutanoate
Step 2 of 2: 2-dehydropantoate 2-reductase (EC 1.1.1.169). Genes: HF327_014005 (A0A843B9Z0)
  (R)-pantoate + NADP(+) = 2-dehydropantoate + NADPH + H(+) [RHEA:16233]
